PYDC1: predicted functional interactions
Reactome functional interaction network. Organism: Homo sapiens.

PYDC1 has a predicted functional interaction (classifier score) with PYCARD (0.91).